Isopentenyl diphosphate biosynthesis via DXP pathway in Parahaemophilus pittmaniae

Class: Isoprenoid biosynthesis. Proteins placed by automatic annotation (unreviewed entries).

Sub-pathway: isopentenyl diphosphate from 1-deoxy-D-xylulose 5-phosphate
Step 1 of 6: 1-deoxy-D-xylulose-5-phosphate reductoisomerase (EC 1.1.1.267). Genes: dxr (NCTC13335_00984, A0A377IZR1)
  2-C-methyl-D-erythritol 4-phosphate + NADP(+) = 1-deoxy-D-xylulose 5-phosphate + NADPH + H(+) [RHEA:13717]
Step 2 of 6: 2-C-methyl-D-erythritol 4-phosphate cytidylyltransferase (EC 2.7.7.60). Genes: ispD (NCTC13335_00855, A0A377IXT9)
  2-C-methyl-D-erythritol 4-phosphate + CTP + H(+) = 4-CDP-2-C-methyl-D-erythritol + diphosphate [RHEA:13429]
Step 3 of 6: 4-(cytidine 5'-diphospho)-2-C-methyl-D-erythritol kinase (EC 2.7.1.148). Genes: ispE (NCTC13335_01620, A0A377IZY0)
  4-CDP-2-C-methyl-D-erythritol + ATP = 4-CDP-2-C-methyl-D-erythritol 2-phosphate + ADP + H(+) [RHEA:18437]
Step 4 of 6: 2-C-methyl-D-erythritol 2,4-cyclodiphosphate synthase (EC 4.6.1.12). Genes: ispF (NCTC13335_00854, A0A377IXJ8)
  4-CDP-2-C-methyl-D-erythritol 2-phosphate = 2-C-methyl-D-erythritol 2,4-cyclic diphosphate + CMP [RHEA:23864]
Step 5 of 6: (E)-4-hydroxy-3-methylbut-2-enyl-diphosphate synthase (flavodoxin) (EC 1.17.7.3). Genes: ispG (NCTC13335_00019, A0A377IV97)
  (2E)-4-hydroxy-3-methylbut-2-enyl diphosphate + oxidized [flavodoxin] + H2O + 2 H(+) = 2-C-methyl-D-erythritol 2,4-cyclic diphosphate + reduced [flavodoxin] [RHEA:43604]
Step 6 of 6: 4-hydroxy-3-methylbut-2-enyl diphosphate reductase (EC 1.17.7.4). Genes: ispH (NCTC13335_00410, A0A377IWC3)
  dimethylallyl diphosphate + 2 oxidized [2Fe-2S]-[ferredoxin] + H2O = (2E)-4-hydroxy-3-methylbut-2-enyl diphosphate + 2 reduced [2Fe-2S]-[ferredoxin] + 2 H(+) [RHEA:24825]
  isopentenyl diphosphate + 2 oxidized [2Fe-2S]-[ferredoxin] + H2O = (2E)-4-hydroxy-3-methylbut-2-enyl diphosphate + 2 reduced [2Fe-2S]-[ferredoxin] + 2 H(+) [RHEA:24488]
